Pathway: Alanine, aspartate and glutamate metabolism - Candidatus Tenderia electrophaga
KEGG pathway tee00250
Organism: Candidatus Tenderia electrophaga (Prokaryotes > Bacteria > other Gammaproteobacteria > Tenderia)
Projected from a reference pathway through KEGG orthologs, so not all of it need apply to this organism.
Class: Metabolism > Amino acid metabolism

[Reactions]
- Succinate semialdehyde => Succinate. Succinate semialdehyde + NAD+ + H2O <=> Succinate + NADH + H+ (R00713, EC 1.2.1.16). Catalysed by succinate-semialdehyde dehydrogenase / glutarate-semialdehyde dehydrogenase: Tel_16155.
- Succinate semialdehyde => Succinate. Succinate semialdehyde + NADP+ + H2O <=> Succinate + NADPH + H+ (R00714, EC 1.2.1.16, 1.2.1.79). Catalysed by succinate-semialdehyde dehydrogenase / glutarate-semialdehyde dehydrogenase: Tel_16155.
- L-Glutamate <=> Ammonia + 2-Oxoglutarate. L-Glutamate + NAD+ + H2O <=> 2-Oxoglutarate + Ammonia + NADH + H+ (R00243, EC 1.4.1.2, 1.4.1.3). Catalysed by glutamate dehydrogenase (NAD(P)+): Tel_01030; glutamate dehydrogenase: Tel_01375.
- L-Glutamate <=> Ammonia + 2-Oxoglutarate. L-Glutamate + NADP+ + H2O <=> 2-Oxoglutarate + Ammonia + NADPH + H+ (R00248, EC 1.4.1.13, 1.4.1.3). Catalysed by glutamate dehydrogenase (NAD(P)+): Tel_01030; glutamate synthase (NADPH) large chain: gltB (Tel_14140); glutamate synthase (NADPH) small chain: Tel_14135.
- L-Glutamine + 2-Oxoglutarate => L-Glutamate. 2 L-Glutamate + NADP+ <=> L-Glutamine + 2-Oxoglutarate + NADPH + H+ (R00114, EC 1.4.1.13). Catalysed by glutamate synthase (NADPH) large chain: gltB; glutamate synthase (NADPH) small chain: Tel_14135.
- L-Glutamate => L-Glutamine. ATP + L-Glutamate + Ammonia <=> ADP + Orthophosphate + L-Glutamine (R00253, EC 6.3.1.2). Catalysed by glutamine synthetase: glnA (Tel_02425).
- L-Glutamine => Ammonia + L-Glutamate. L-Glutamine + H2O <=> L-Glutamate + Ammonia (R00256, EC 6.3.5.5). Catalysed by carbamoyl-phosphate synthase large subunit: carB (Tel_06210); carbamoyl-phosphate synthase small subunit: Tel_06205.
- L-Glutamine => Carbamoyl phosphate. 2 ATP + L-Glutamine + HCO3- + H2O <=> 2 ADP + Orthophosphate + L-Glutamate + Carbamoyl phosphate (R00575, EC 6.3.5.5). Catalysed by carbamoyl-phosphate synthase large subunit: carB; carbamoyl-phosphate synthase small subunit: Tel_06205.
- L-Glutamine => D-Glucosamine 6-phosphate. L-Glutamine + D-Fructose 6-phosphate <=> L-Glutamate + D-Glucosamine 6-phosphate (R00768, EC 2.6.1.16). Catalysed by glutamine---fructose-6-phosphate transaminase (isomerizing): Tel_14600.
- L-Glutamine => 5-Phosphoribosylamine. 5-Phosphoribosylamine + Diphosphate + L-Glutamate <=> L-Glutamine + 5-Phospho-alpha-D-ribose 1-diphosphate + H2O (R01072, EC 2.4.2.14). Catalysed by amidophosphoribosyltransferase: Tel_13340.
- (S)-1-Pyrroline-5-carboxylate <=> L-Glutamate. (S)-1-Pyrroline-5-carboxylate + NAD+ + 2 H2O <=> L-Glutamate + NADH + H+ (R00707, EC 1.2.1.88). Catalysed by RHH-type transcriptional regulator, proline utilization regulon repressor / proline dehydrogenase / delta 1-pyrroline-5-carboxylate dehydrogenase: Tel_09875.
- (S)-1-Pyrroline-5-carboxylate <=> L-Glutamate. (S)-1-Pyrroline-5-carboxylate + NADP+ + 2 H2O <=> L-Glutamate + NADPH + H+ (R00708, EC 1.2.1.88). Catalysed by RHH-type transcriptional regulator, proline utilization regulon repressor / proline dehydrogenase / delta 1-pyrroline-5-carboxylate dehydrogenase: Tel_09875.
- Pyruvate => L-Alanine. L-Alanine + NAD+ + H2O <=> Pyruvate + Ammonia + NADH + H+ (R00396, EC 1.4.1.1). Catalysed by alanine dehydrogenase: Tel_10530.
- L-Alanine => Pyruvate. L-Alanine + Glyoxylate <=> Pyruvate + Glycine (R00369, EC 2.6.1.44). Catalysed by alanine-glyoxylate transaminase / serine-glyoxylate transaminase / serine-pyruvate transaminase: Tel_06035.
- L-Aspartate <=> Oxaloacetate. L-Aspartate + 2-Oxoglutarate <=> Oxaloacetate + L-Glutamate (R00355, EC 2.6.1.1). Catalysed by aspartate aminotransferase: Tel_07670.
- L-Aspartate => Oxaloacetate. L-Aspartate + H2O + Oxygen <=> Oxaloacetate + Ammonia + Hydrogen peroxide (R00357, EC 1.4.3.16). Catalysed by L-aspartate oxidase: Tel_07555.
- L-Aspartate => Fumarate. L-Aspartate <=> Fumarate + Ammonia (R00490, EC 4.3.1.1). Catalysed by aspartate ammonia-lyase: aspA (Tel_04770).
- L-Aspartate <=> L-Asparagine. ATP + L-Aspartate + L-Glutamine + H2O <=> AMP + Diphosphate + L-Asparagine + L-Glutamate (R00578, EC 6.3.5.4). Catalysed by asparagine synthase (glutamine-hydrolysing): Tel_05925, Tel_13665.
- L-Aspartate => N6-(1,2-Dicarboxyethyl)-AMP. GTP + IMP + L-Aspartate <=> GDP + Orthophosphate + N6-(1,2-Dicarboxyethyl)-AMP (R01135, EC 6.3.4.4). Catalysed by adenylosuccinate synthase: Tel_06695.
- N6-(1,2-Dicarboxyethyl)-AMP => Fumarate. N6-(1,2-Dicarboxyethyl)-AMP <=> Fumarate + AMP (R01083, EC 4.3.2.2). Catalysed by adenylosuccinate lyase: Tel_10200.
- L-Aspartate => N-Carbamoyl-L-aspartate. Carbamoyl phosphate + L-Aspartate <=> Orthophosphate + N-Carbamoyl-L-aspartate (R01397, EC 2.1.3.2). Catalysed by aspartate carbamoyltransferase catalytic subunit: Tel_01365, Tel_05930.
- L-Aspartate => N-(L-Arginino)succinate. ATP + L-Citrulline + L-Aspartate <=> AMP + Diphosphate + N-(L-Arginino)succinate (R01954, EC 6.3.4.5). Catalysed by argininosuccinate synthase: Tel_04600.
- N-(L-Arginino)succinate => Fumarate. N-(L-Arginino)succinate <=> Fumarate + L-Arginine (R01086, EC 4.3.2.1). Catalysed by argininosuccinate lyase: Tel_02380.
